Organism: Amborella trichopoda
Source: MapMan bin assignment (PLAZA 5.0)

Genes assigned to this bin (2):
- ATR0069G060
- ATR1128G106

MapMan bin: External stimuli response > pathogen > effector-triggered immunity (ETI) network > RIN4-RPM1 immune signalling > RPM1-interacting factor (RIN4)
Identifier: 26.9.2.2.2
Parent bin: External stimuli response > pathogen > effector-triggered immunity (ETI) network > RIN4-RPM1 immune signalling
